Pathway: Arabinogalactan biosynthesis - Mycobacterium - Propioniciclava soli
KEGG pathway psoi00572
Organism: Propioniciclava soli (Prokaryotes > Bacteria > Actinomycetota > Propioniciclava)
Derived from the reference map by orthology, which does not show that the pathway is active here.
Only part of this genome's gene assignments is listed here.
Class: Metabolism > Glycan biosynthesis and metabolism

[Reactions]
* Decaprenol phosphate + UDP-N-acetyl-D-glucosamine => GlcNAc-pyrophosphoryldecaprenol. UDP-N-acetyl-D-glucosamine + Decaprenol phosphate <=> UMP + GlcNAc-pyrophosphoryldecaprenol (R12075, EC 2.7.8.35). Catalysed by UDP-GlcNAc:undecaprenyl-phosphate/decaprenyl-phosphate GlcNAc-1-phosphate transferase: PCC79_09580.
